# Biotin metabolism - Pantoea eucrina
KEGG pathway per00780
Organism: Pantoea eucrina (Prokaryotes > Bacteria > Enterobacteria > Pantoea)
The steps and any description are KEGG's general ones. This genome's genes are matched to them by orthology.
Class: Metabolism > Metabolism of cofactors and vitamins

Pimeloyl-ACP biosynthesis, BioC-BioH pathway, malonyl-ACP => pimeloyl-ACP (module M00572, complete in this genome)
(1) Malonyl-[acyl-carrier protein] => Malonyl-[acp] methyl ester. S-Adenosyl-L-methionine + Malonyl-[acyl-carrier protein] <=> S-Adenosyl-L-homocysteine + Malonyl-[acp] methyl ester (R09543, EC 2.1.1.197). Catalysed by malonyl-CoA O-methyltransferase: bioC (LAC65_04825).
(2) Malonyl-[acp] methyl ester => 3-Ketoglutaryl-[acp] methyl ester. Malonyl-[acp] methyl ester + Malonyl-[acyl-carrier protein] <=> 3-Ketoglutaryl-[acp] methyl ester + CO2 + Acyl-carrier protein (R10115, EC 2.3.1.179, 2.3.1.41). Catalysed by 3-oxoacyl-[acyl-carrier-protein] synthase I: fabB (LAC65_10745); 3-oxoacyl-[acyl-carrier-protein] synthase II: fabF (LAC65_06145).
(3) 3-Ketoglutaryl-[acp] methyl ester => 3-Hydroxyglutaryl-[acp] methyl ester. 3-Ketoglutaryl-[acp] methyl ester + NADPH + H+ <=> 3-Hydroxyglutaryl-[acp] methyl ester + NADP+ (R10116, EC 1.1.1.100). Catalysed by 3-oxoacyl-[acyl-carrier protein] reductase: fabG (LAC65_06135).
(4) 3-Hydroxyglutaryl-[acp] methyl ester => Enoylglutaryl-[acp] methyl ester. 3-Hydroxyglutaryl-[acp] methyl ester <=> Enoylglutaryl-[acp] methyl ester + H2O (R10117, EC 4.2.1.59). Catalysed by 3-hydroxyacyl-[acyl-carrier-protein] dehydratase: fabZ (LAC65_02945).
(5) Enoylglutaryl-[acp] methyl ester => Glutaryl-[acp] methyl ester. Enoylglutaryl-[acp] methyl ester + NADPH + H+ <=> Glutaryl-[acp] methyl ester + NADP+ (R10118, EC 1.3.1.10). Catalysed by enoyl-[acyl-carrier protein] reductase I: fabI (LAC65_07945).
(6) Glutaryl-[acp] methyl ester => 3-Ketopimeloyl-[acp] methyl ester. Glutaryl-[acp] methyl ester + Malonyl-[acyl-carrier protein] <=> 3-Ketopimeloyl-[acp] methyl ester + CO2 + Acyl-carrier protein (R10119, EC 2.3.1.179, 2.3.1.41). Catalysed by 3-oxoacyl-[acyl-carrier-protein] synthase I: fabB; 3-oxoacyl-[acyl-carrier-protein] synthase II: fabF.
(7) 3-Ketopimeloyl-[acp] methyl ester => 3-Hydroxypimeloyl-[acp] methyl ester. 3-Ketopimeloyl-[acp] methyl ester + NADPH + H+ <=> 3-Hydroxypimeloyl-[acp] methyl ester + NADP+ (R10120, EC 1.1.1.100). Catalysed by 3-oxoacyl-[acyl-carrier protein] reductase: fabG.
(8) 3-Hydroxypimeloyl-[acp] methyl ester => Enoylpimeloyl-[acp] methyl ester. 3-Hydroxypimeloyl-[acp] methyl ester <=> Enoylpimeloyl-[acp] methyl ester + H2O (R10121, EC 4.2.1.59). Catalysed by 3-hydroxyacyl-[acyl-carrier-protein] dehydratase: fabZ.
(9) Enoylpimeloyl-[acp] methyl ester => Pimeloyl-[acyl-carrier protein] methyl ester. Enoylpimeloyl-[acp] methyl ester + NADPH + H+ <=> Pimeloyl-[acyl-carrier protein] methyl ester + NADP+ (R10122, EC 1.3.1.10). Catalysed by enoyl-[acyl-carrier protein] reductase I: fabI.
(10) Pimeloyl-[acyl-carrier protein] methyl ester => Pimeloyl-[acyl-carrier protein]. Pimeloyl-[acyl-carrier protein] methyl ester + H2O <=> Pimeloyl-[acyl-carrier protein] + Methanol (R09725, EC 3.1.1.85). Catalysed by pimeloyl-[acyl-carrier protein] methyl ester esterase: bioH (LAC65_14910).

Biotin biosynthesis, pimeloyl-ACP/CoA => biotin (module M00123, complete in this genome)
(1) Pimeloyl-[acyl-carrier protein] => 8-Amino-7-oxononanoate. Pimeloyl-[acyl-carrier protein] + L-Alanine <=> 8-Amino-7-oxononanoate + Acyl-carrier protein + CO2 (R10124, EC 2.3.1.47). Catalysed by 8-amino-7-oxononanoate synthase: bioF (LAC65_04820).
(2) New starting compound: Pimeloyl-CoA => 8-Amino-7-oxononanoate. Pimeloyl-CoA + L-Alanine <=> 8-Amino-7-oxononanoate + CoA + CO2 (R03210, EC 2.3.1.47). Catalysed by 8-amino-7-oxononanoate synthase: bioF.
(3) 8-Amino-7-oxononanoate => 7,8-Diaminononanoate. S-Adenosyl-L-methionine + 8-Amino-7-oxononanoate <=> S-Adenosyl-4-methylthio-2-oxobutanoate + 7,8-Diaminononanoate (R03231, EC 2.6.1.62). Catalysed by adenosylmethionine---8-amino-7-oxononanoate aminotransferase: bioA (LAC65_04810).
(4) 7,8-Diaminononanoate => Dethiobiotin. ATP + 7,8-Diaminononanoate + CO2 <=> ADP + Orthophosphate + Dethiobiotin (R03182, EC 6.3.3.3). Catalysed by dethiobiotin synthetase: bioD (LAC65_04830), bioD (LAC65_07610).
(5) Dethiobiotin => Biotin. Dethiobiotin + Sulfur donor + 2 S-Adenosyl-L-methionine + 2 e- + 2 H+ <=> Biotin + 2 L-Methionine + 2 5'-Deoxyadenosine (R01078, EC 2.8.1.6). Catalysed by biotin synthase: bioB (LAC65_04815).

Further reactions
  8-Amino-7-(carboxyamino)nonanoate => Dethiobiotin. 8-Amino-7-(carboxyamino)nonanoate + ATP <=> Dethiobiotin + ADP + Orthophosphate (R12934, EC 6.3.3.3). Catalysed by dethiobiotin synthetase: bioD.
  Biotin => Biotinyl-5'-AMP. ATP + Biotin <=> Diphosphate + Biotinyl-5'-AMP (R01074, EC 6.3.4.15). Catalysed by BirA family transcriptional regulator, biotin operon repressor / biotin---[acetyl-CoA-carboxylase] ligase: birA (LAC65_00705).
  Biotinyl-5'-AMP => Holo-[carboxylase]. Biotinyl-5'-AMP + Apo-[carboxylase] <=> AMP + Holo-[carboxylase] (R05145, EC 6.3.4.15). Catalysed by BirA family transcriptional regulator, biotin operon repressor / biotin---[acetyl-CoA-carboxylase] ligase: birA.
  Biotin sulfoxide => Biotin. Biotin sulfoxide + NADPH + H+ <=> Biotin + NADP+ + H2O (R10127, EC 1.-.-.-). Catalysed by biotin/methionine sulfoxide reductase: LAC65_12860.

Modules complete in this genome
  Biotin biosynthesis, pimeloyl-ACP/CoA => biotin (M00123)
  Pimeloyl-ACP biosynthesis, BioC-BioH pathway, malonyl-ACP => pimeloyl-ACP (M00572)
